Tricarboxylic acid cycle in Hyaloperonospora arabidopsidis Emoy2

Class: Carbohydrate metabolism. Proteins placed by automatic annotation (unreviewed entries).

Sub-pathway: succinate from succinyl-CoA (ligase route)
Step 1 of 1: succinate--CoA ligase (ADP-forming) (EC 6.2.1.5). Genes: HpaG801706 (M4B606), HpaG801707 (M4B607), HpaG813918 (M4C4A0), HpaG813919 (M4C4A1)
  succinate + ATP + CoA = succinyl-CoA + ADP + phosphate [RHEA:17661]

Sub-pathway: fumarate from succinate (eukaryal route)
Step 1 of 1: succinate dehydrogenase (EC 1.3.5.1). Genes: HpaG802493 (M4B890), HpaG806065 (M4BI39), HpaG806066 (M4BI40), HpaG809177 (M4BRY7)
  a quinone + succinate = fumarate + a quinol [RHEA:40523]
